Organism: Selaginella moellendorffii
Source: MapMan bin assignment (PLAZA 5.0)

Genes assigned to this bin (2):
- SMO367G1233
- SMO334G0013

MapMan bin: Protein homeostasis > proteolysis > cysteine-type peptidase activities > C13-class asparaginyl endopeptidase (Legumain)
Identifier: 19.4.1.3
Parent bin: Protein homeostasis > proteolysis > cysteine-type peptidase activities
